Organism: Ignatzschineria indica. Proteins placed by automatic annotation (unreviewed entries).

Sub-pathway: acetyl-CoA from acetate
Step 1 of 2: acetate kinase (EC 2.7.2.1). Genes: ackA (DC082_06100, A0A2U2AJS4)
  acetate + ATP = acetyl phosphate + ADP [RHEA:11352]

Pathway: acetyl-CoA biosynthesis (metabolic intermediate biosynthesis) in Ignatzschineria indica.
